L-proline biosynthesis in Syntrophus aciditrophicus SB

Class: Amino-acid biosynthesis. Proteins placed by automatic annotation (unreviewed entries).

Sub-pathway: L-proline from L-glutamate 5-semialdehyde
Step 1 of 1: pyrroline-5-carboxylate reductase (EC 1.5.1.2). Genes: proC (SYN_02197, Q2LU57)
  L-proline + NADP(+) = (S)-1-pyrroline-5-carboxylate + NADPH + 2 H(+) [RHEA:14109]
  L-proline + NAD(+) = (S)-1-pyrroline-5-carboxylate + NADH + 2 H(+) [RHEA:14105]
